7-cyano-7-deazaguanine biosynthesis in Meridianimarinicoccus aquatilis

Class: Purine metabolism. Proteins placed by automatic annotation (unreviewed entries).

Member: 6-carboxytetrahydropterin synthase (EC 4.1.2.50). Genes: E2L05_11050 (A0A4R6AVL1)
  7,8-dihydroneopterin 3'-triphosphate + H2O = 6-carboxy-5,6,7,8-tetrahydropterin + triphosphate + acetaldehyde + 2 H(+) [RHEA:27966]
